Pathway: Notch signaling pathway - Parus major (Great Tit)
KEGG pathway pmaj04330
Organism: Parus major (Great Tit) (Eukaryotes > Animals > Birds > Passeriformes)
Genes are placed on KEGG's reference pathway by orthology. The organism may not use every step.
Class: Environmental Information Processing > Signal transduction

Interactions and regulation (reference wiring, genes placed by orthology):
* MFNG/LFNG/RFNG activates and inhibits NOTCH1/NOTCH2.
* NOTCH1/NOTCH2 activates DTX4 group (DTX4, DTX3L, DTX1, DTX2, 107199397 [DTX]).
* NOTCH1/NOTCH2 is linked to RBPJ/RBPJL via Notch intracellular domain.
* RBPJ/RBPJL induces expression of HES1 group (HES1, HES4, 107213496 [HES5], 107213600 [HES5]), PTCRA, HEY2/HEYL/HEY1 and NRARP.
* RBPJ/RBPJL binds SNW1.
* DLL1/DLL4 activates NOTCH1/NOTCH2.
* JAG1/JAG2 activates and inhibits NOTCH1/NOTCH2.
* ADAM17 activates NOTCH1/NOTCH2.
* NUMB inhibits NOTCH1/NOTCH2.
* ITCH inhibits NOTCH1/NOTCH2 by ubiquitination.
* The complex of APH1A + PSEN1/PSEN2 activates NOTCH1/NOTCH2.
* The complex of EP300 group (EP300, CREBBP, KAT2A, KAT2B) + MAML3/MAML2/MAML1 activates RBPJ/RBPJL.
* DVL3/DVL1 inhibits NOTCH1/NOTCH2.
* SPEN inhibits RBPJ/RBPJL.
* The complex of HDAC2/HDAC1 + CTBP1/CTBP2/107210813 [CTBP] inhibits RBPJ/RBPJL.
* HES1/HES4 inhibits RBPJ/RBPJL.
* The complex of HDAC2/HDAC1 + TLE4 group (TLE4, TLE3, TLE1, 107215369 [GRO], 107215592 [GRO]) inhibits RBPJ/RBPJL.
* The complex of HDAC2/HDAC1 + CIRSR + NCOR2 inhibits RBPJ/RBPJL.
* NRARP inhibits RBPJ/RBPJL.
* ATXN1/ATXN1L inhibits RBPJ/RBPJL.

Genes:
* DLL1 (107201971): delta-like protein 1 [K06051]
* DLL4 (107206354): delta-like protein 4 isoform X1 [K06051]
* JAG1 (107202380): protein jagged-1 [K06052]
* JAG2 (107205384): protein jagged-2 isoform X1 [K21635]
* MFNG (107205151): beta-1,3-N-acetylglucosaminyltransferase manic fringe [K05948; EC 2.4.1.222]
* LFNG (107211349): beta-1,3-N-acetylglucosaminyltransferase lunatic fringe [K05948; EC 2.4.1.222]
* RFNG (107212318): beta-1,3-N-acetylglucosaminyltransferase radical fringe [K05948; EC 2.4.1.222]
* NOTCH1 (107212165): neurogenic locus notch homolog protein 1 isoform X1 [K02599]
* NOTCH2 (107207875): neurogenic locus notch homolog protein 2 [K20994]
* RBPJ (107202907): recombining binding protein suppressor of hairless isoform X1 [K06053]
* RBPJL (107213440): recombining binding protein suppressor of hairless-like protein [K06053]
* HES1 (107208546): transcription factor HES-1 [K06054]
* HES4 (107213594): transcription factor HES-4 isoform X1 [K06054]
* 107213496: transcription factor HES-5-like isoform X2 [K06055]
* 107213600: transcription factor HES-5 [K06055]
* HEY2 (107201090): hairy/enhancer-of-split related with YRPW motif protein 2 [K09091]
* HEYL (107214089): hairy/enhancer-of-split related with YRPW motif-like protein [K09091]
* HEY1 (107214438): hairy/enhancer-of-split related with YRPW motif protein 1 [K09091]
* PTCRA (107202339): pre T-cell antigen receptor alpha [K06056]
* NRARP (107211902): notch-regulated ankyrin repeat-containing protein [K26480]
* DVL3 (107208764): segment polarity protein dishevelled homolog DVL-3 isoform X1 [K02353]
* DVL1 (107213612): segment polarity protein dishevelled homolog DVL-1 isoform X1 [K02353]
* NUMB (107205484): protein numb homolog isoform X1 [K06057]
* ITCH (107213310): E3 ubiquitin-protein ligase Itchy homolog isoform X1 [K05632; EC 2.3.2.26]
* 107199397: probable E3 ubiquitin-protein ligase DTX3 [K06058; EC 2.3.2.27]
* DTX4 (107206422): E3 ubiquitin-protein ligase DTX4 [K06058; EC 2.3.2.27]
* DTX3L (107207369): E3 ubiquitin-protein ligase DTX3L [K06058; EC 2.3.2.27]
* DTX1 (107211578): E3 ubiquitin-protein ligase DTX1 [K06058; EC 2.3.2.27]
* DTX2 (107212725): probable E3 ubiquitin-protein ligase DTX2 isoform X1 [K06058; EC 2.3.2.27]
* ADAM17 (107201529): disintegrin and metalloproteinase domain-containing protein 17 [K06059; EC 3.4.24.86]
* PSEN1 (107206154): presenilin-1 isoform X1 [K04505; EC 3.4.23.-]
* PSEN2 (107201877): presenilin-2 [K04522; EC 3.4.23.-]
* APH1A (107198301): gamma-secretase subunit APH-1A [K06172]
* MAML3 (107203115): mastermind-like protein 3 isoform X1 [K06061]
* MAML2 (107210656): mastermind-like protein 2 [K06061]
* MAML1 (107210694): mastermind-like protein 1 isoform X1 [K06061]
* EP300 (107204429): histone acetyltransferase p300 isoform X1 [K04498; EC 2.3.1.48]
* CREBBP (107211174): CREB-binding protein isoform X1 [K04498; EC 2.3.1.48]
* KAT2A (107215120): histone acetyltransferase KAT2A [K06062; EC 2.3.1.48]
* KAT2B (107215650): histone acetyltransferase KAT2B [K06062; EC 2.3.1.48]
* SNW1 (107205877): SNW domain-containing protein 1 isoform X1 [K06063]
* CTBP1 (107202972): C-terminal-binding protein 1 isoform X1 [K04496; EC 1.1.1.428]
* CTBP2 (107206771): C-terminal-binding protein 2 isoform X1 [K04496; EC 1.1.1.428]
* 107210813: C-terminal-binding protein 2 [K04496; EC 1.1.1.428]
* TLE4 (107198365): transducin-like enhancer protein 4 isoform X1 [K04497]
* TLE3 (107209141): transducin-like enhancer protein 3 [K04497]
* 107215369: transducin-like enhancer protein 1 [K04497]
* 107215592: transducin-like enhancer protein 2 [K04497]
* TLE1 (107216247): transducin-like enhancer protein 1 isoform X1 [K04497]
* NCOR2 (107211687): nuclear receptor corepressor 2 isoform X1 [K06065]
* CIRSR (107207376): corepressor interacting with RBPJ 1 isoform X1 [K06066]
* SPEN (107213537): msx2-interacting protein isoform X1 [K25100]
* HDAC2 (107202331): histone deacetylase 2 [K06067; EC 3.5.1.98]
* HDAC1 (107214077): histone deacetylase 1 [K06067; EC 3.5.1.98]
* ATXN1 (107198809): ataxin-1 isoform X1 [K23616]
* ATXN1L (107209739): ataxin-1-like [K23616]
